# External stimuli response > symbiont > solute transport > lipid transporter (STR)

Organism: Oropetium thomaeum
Source: MapMan bin assignment (PLAZA 5.0)

Genes assigned to this bin (2):
- Ot_Chr3_gn34489
- Ot_Chr9_g13862

Identifier: 26.10.4.1
Parent bin: External stimuli response > symbiont > solute transport
